EMBL GEMs Acidaminococcus timonensis Marseille P2764: Cofactor and Prosthetic Group Biosynthesis
Organism: Acidaminococcus timonensis Marseille P2764
99 reactions and 70 genes.
The model file names no subsystems; reactions are grouped by the subsystem or pathway that their identifiers have in BiGG, VMH, KEGG or MetaCyc, so a group may be only a fragment of its pathway.

1. 4-amino-4-deoxychorismate synthase (ADCS), EC 2.6.1.85
   Chorismate + L-Glutamine -> 4-amino-4-deoxychorismate + L-Glutamate  (cytosol)

2. 4-aminobenzoate synthase (ADCL), EC 4.1.3.38
   4-amino-4-deoxychorismate -> 4-Aminobenzoate + H+ + Pyruvate  (cytosol)
   Genes: mltG

3. Dihydropteroate synthase (DHPS2), EC 2.5.1.15
   4-Aminobenzoate + 6-hydroxymethyl-dihydropterin pyrophosphate -> Dihydropteroate + Diphosphate  (cytosol)

4. Dihydrofolate synthase (DHFS), EC 6.3.2.17
   ATP + Dihydropteroate + L-Glutamate -> ADP + 7,8-Dihydrofolate + H+ + Phosphate  (cytosol)
   Genes: BQ5462_RS04380 or folP

5. Dihydrofolate reductase (DHFR), EC 1.5.1.3
   7,8-Dihydrofolate + H+ + NADPH <-> NADP+ + 5,6,7,8-Tetrahydrofolate  (cytosol)

6. 1-deoxy-D-xylulose 5-phosphate synthase (DXPS), EC 2.2.1.7
   Glyceraldehyde 3-phosphate + H+ + Pyruvate -> CO2 + 1-deoxy-D-xylulose 5-phosphate  (cytosol)
   Genes: dxs

7. 1-deoxy-D-xylulose reductoisomerase (DXPRIi), EC 1.1.1.267
   1-deoxy-D-xylulose 5-phosphate + H+ + NADPH -> 2-C-methyl-D-erythritol 4-phosphate + NADP+  (cytosol)
   Genes: BQ5462_RS05385

8. 2-C-methyl-D-erythritol 4-phosphate cytidylyltransferase (MEPCT), EC 2.7.7.60
   2-C-methyl-D-erythritol 4-phosphate + CTP + H+ -> 4-(cytidine 5'-diphospho)-2-C-methyl-D-erythritol + Diphosphate  (cytosol)
   Genes: ispD

9. 4-(cytidine 5'-diphospho)-2-C-methyl-D-erythritol kinase (CDPMEK), EC 2.7.1.148
   4-(cytidine 5'-diphospho)-2-C-methyl-D-erythritol + ATP -> 2-phospho-4-(cytidine 5'-diphospho)-2-C-methyl-D-erythritol + ADP + H+  (cytosol)
   Genes: ispE

10. 2-C-methyl-D-erythritol 2,4-cyclodiphosphate synthase (MECDPS), EC 4.6.1.12
   2-phospho-4-(cytidine 5'-diphospho)-2-C-methyl-D-erythritol -> 2-C-methyl-D-erythritol 2,4-cyclodiphosphate + CMP  (cytosol)
   Genes: ispF

11. 2C-methyl-D-erythritol 2,4 cyclodiphosphate dehydratase (MECDPDH2)
   2-C-methyl-D-erythritol 2,4-cyclodiphosphate + NADH -> 1-hydroxy-2-methyl-2-(E)-butenyl 4-diphosphate + H2O + NAD+  (cytosol)
   Genes: ispG

12. 1-hydroxy-2-methyl-2-(E)-butenyl 4-diphosphate reductase (dmpp) (DMPPS), EC 1.17.1.2
   H+ + 1-hydroxy-2-methyl-2-(E)-butenyl 4-diphosphate + NADH -> Dimethylallyl diphosphate + H2O + NAD+  (cytosol)
   Genes: BQ5462_RS08430

13. Dimethylallyltranstransferase (DMATT), EC 2.5.1.1
   Dimethylallyl diphosphate + Isopentenyl diphosphate -> Geranyl diphosphate + Diphosphate  (cytosol)
   Genes: BQ5462_RS07435

14. Geranyltranstransferase (GRTT), EC 2.5.1.10
   Geranyl diphosphate + Isopentenyl diphosphate -> Farnesyl diphosphate + Diphosphate  (cytosol)
   Genes: BQ5462_RS07435

15. Octaprenyl pyrophosphate synthase (OCTDPS), EC 2.5.1.90
   Farnesyl diphosphate + 5 Isopentenyl diphosphate -> All-trans-Octaprenyl diphosphate + 5 Diphosphate  (cytosol)

16. 1,4-dihydroxy-2-naphthoate octaprenyltransferase (DHNAOT4), EC 2.5.1.74
   1,4-Dihydroxy-2-naphthoate + H+ + All-trans-Octaprenyl diphosphate -> 2-Demethylmenaquinol 8 + CO2 + Diphosphate  (cytosol)

17. S-adenosylmethione:2-demthylmenaquinole methyltransferase (menaquinone 8) (AMMQLT8), EC 2.1.1.163
   2-Demethylmenaquinol 8 + S-Adenosyl-L-methionine -> S-Adenosyl-L-homocysteine + H+ + Menaquinol 8  (cytosol)
   Genes: BQ5462_RS08515

18. Undecaprenyl diphosphate synthase (UDCPDPS), EC 2.5.1, 2.5.1.31, 2.5.1.
   Farnesyl diphosphate + 8 Isopentenyl diphosphate -> 8 Diphosphate + Undecaprenyl diphosphate  (cytosol)
   Genes: BQ5462_RS05375

19. Isopentenyl-diphosphate D-isomerase (IPDDI), EC 5.3.3.2
   Isopentenyl diphosphate <-> Dimethylallyl diphosphate  (cytosol)
   Genes: fni

20. 1-hydroxy-2-methyl-2-(E)-butenyl 4-diphosphate reductase (ipdp) (IPDPS), EC 1.17.1.2
   H+ + 1-hydroxy-2-methyl-2-(E)-butenyl 4-diphosphate + NADH -> H2O + Isopentenyl diphosphate + NAD+  (cytosol)
   Genes: BQ5462_RS08430

21. Thiazole phosphate synthesis (THZPSN)
   ATP + L-Cysteine + 1-deoxy-D-xylulose 5-phosphate + L-Tyrosine -> 4-Methyl-5-(2-phosphoethyl)-thiazole + L-Alanine + AMP + CO2 + H+ + H2O + Diphosphate + 4-Hydroxy-benzyl alcohol  (cytosol)
   Genes: hydG

22. Thiamine-phosphate diphosphorylase (TMPPP), EC 2.5.1.3
   2-Methyl-4-amino-5-hydroxymethylpyrimidine diphosphate + 4-Methyl-5-(2-phosphoethyl)-thiazole + H+ -> Diphosphate + Thiamin monophosphate  (cytosol)
   Genes: thiD or thiE

23. Thiamine-phosphate kinase (TMPK), EC 2.7.4.16
   ATP + Thiamin monophosphate -> ADP + Thiamine diphosphate  (cytosol)

24. Glutamyl-tRNA synthetase (GLUTRS), EC 6.1.1.24
   ATP + L-Glutamate + TRNA (Glu) -> AMP + L-Glutamyl-tRNA(Glu) + Diphosphate  (cytosol)
   Genes: gltX or gltX

25. Glutamyl-tRNA reductase (GLUTRR), EC 1.2.1.70
   L-Glutamyl-tRNA(Glu) + H+ + NADPH -> L-Glutamate 1-semialdehyde + NADP+ + TRNA (Glu)  (cytosol)

26. Glutamate-1-semialdehyde aminotransferase (G1SAT), EC 5.4.3.8
   L-Glutamate 1-semialdehyde <-> 5-Amino-4-oxopentanoate  (cytosol)

27. Porphobilinogen synthase (PPBNGS), EC 4.2.1.24
   2 5-Amino-4-oxopentanoate -> H+ + 2 H2O + Porphobilinogen  (cytosol)

28. Hydroxymethylbilane synthase (HMBS), EC 4.3.1.8
   H2O + 4 Porphobilinogen -> Hydroxymethylbilane + 4 Ammonium  (cytosol)
   Genes: hemC

29. Uroporphyrinogen-III synthase (UPP3S), EC 4.2.1.75
   Hydroxymethylbilane -> H2O + Uroporphyrinogen III  (cytosol)
   Genes: WP_083378014.1

30. Uroporphyrinogen methyltransferase (UPP3MT), EC 2.1.1.107
   2 S-Adenosyl-L-methionine + Uroporphyrinogen III -> 2 S-Adenosyl-L-homocysteine + Dihydrosirohydrochlorin + H+  (cytosol)
   Genes: BQ5462_RS00455 or WP_083378014.1

31. Sirohydrochlorin dehydrogenase (NAD) (SHCHD2), EC 1.3.1.76
   Dihydrosirohydrochlorin + NAD+ -> H+ + NADH + Sirohydrochlorin  (cytosol)
   Genes: BQ5462_RS00455

32. Sirohydrochlorin ferrochelatase (SHCHF), EC 4.99.1.4
   Fe2+ + Sirohydrochlorin -> 3 H+ + Siroheme  (cytosol)
   Genes: BQ5462_RS00455

33. O-Phospho-4-hydroxy-L-threonine:2-oxoglutarate aminotransferase (OHPBAT), EC 2.6.1.52
   L-Glutamate + 2-Oxo-3-hydroxy-4-phosphobutanoate <-> 2-Oxoglutarate + O-Phospho-4-hydroxy-L-threonine  (cytosol)
   Genes: serC

34. 4-Hydroxy-L-threonine synthase (4HTHRS), EC 4.2.3.1
   H2O + O-Phospho-4-hydroxy-L-threonine -> 4-Hydroxy-L-threonine + Phosphate  (cytosol)
   Genes: thrC

35. 4-Hydroxy-L-threonine kinase (4HTHRK), EC 2.7.1
   4-Hydroxy-L-threonine + ATP -> ADP + H+ + O-Phospho-4-hydroxy-L-threonine  (cytosol)

36. 4-amino-2-methyl-5-phosphomethylpyrimidine synthetase (AMPMS2)
   5-amino-1-(5-phospho-D-ribosyl)imidazole + H2O + NAD+ -> 4-Amino-2-methyl-5-phosphomethylpyrimidine + 2 Formate + 3 H+ + NADH  (cytosol)
   Genes: thiC

37. Phosphomethylpyrimidine kinase (PMPK), EC 2.7.4.7
   4-Amino-2-methyl-5-phosphomethylpyrimidine + ATP -> 2-Methyl-4-amino-5-hydroxymethylpyrimidine diphosphate + ADP  (cytosol)
   Genes: thiD

38. Aspartate 1-decarboxylase (ASP1DC), EC 4.1.1.15
   L-Aspartate + H+ -> Beta-Alanine + CO2  (cytosol)

39. Pantothenate synthase (PANTS), EC 6.3.2.1
   Beta-Alanine + ATP + (R)-Pantoate -> AMP + H+ + (R)-Pantothenate + Diphosphate  (cytosol)
   Genes: panC

40. Pantothenate kinase (PNTK), EC 2.7.1.33
   ATP + (R)-Pantothenate -> D-4'-Phosphopantothenate + ADP + H+  (cytosol)
   Genes: BQ5462_RS09810

41. Phosphopantothenate-cysteine ligase (PPNCL2), EC 6.3.2.5
   D-4'-Phosphopantothenate + CTP + L-Cysteine -> N-((R)-4-Phosphopantothenoyl)-L-cysteine + CMP + H+ + Diphosphate  (cytosol)
   Genes: coaBC

42. Phosphopantothenoylcysteine decarboxylase (PPCDC), EC 4.1.1.36
   N-((R)-4-Phosphopantothenoyl)-L-cysteine + H+ -> CO2 + Pantetheine 4'-phosphate  (cytosol)
   Genes: coaBC

43. Pantetheine-phosphate adenylyltransferase (PTPATi), EC 2.7.7.3
   ATP + H+ + Pantetheine 4'-phosphate -> Dephospho-CoA + Diphosphate  (cytosol)
   Genes: coaD

44. Dephospho-CoA kinase (DPCOAK), EC 2.7.1.24
   ATP + Dephospho-CoA -> ADP + CoA + H+  (cytosol)
   Genes: coaE

45. L-aspartate oxidase (ASPO5), EC 1.5.99
   L-Aspartate + Fumarate -> H+ + Iminoaspartate + Succinate  (cytosol)
   Genes: nadB

46. Quinolinate synthase (QULNS), EC 2.5.1.72
   Dihydroxyacetone phosphate + Iminoaspartate -> 2 H2O + Phosphate + Quinolinate  (cytosol)
   Genes: nadA

47. Nicotinate-nucleotide diphosphorylase (carboxylating) (NNDPR), EC 2.4.2.19
   2 H+ + 5-Phospho-alpha-D-ribose 1-diphosphate + Quinolinate -> CO2 + Nicotinate D-ribonucleotide + Diphosphate  (cytosol)
   Genes: nadC

48. L-aspartate oxidase (ASPO6), EC 1.4.3.16
   L-Aspartate + O2 -> H+ + Hydrogen peroxide + Iminoaspartate  (cytosol)
   Genes: nadB

49. Biotin synthase (BTS3r), EC 2.8.1.6
   Dethiobiotin + 2 Sulfur <-> Biotin + Hydrogen sulfide  (cytosol)
   Genes: hydE

50. Biotin synthase (BTS4), EC 2.8.1.6
   S-Adenosyl-L-methionine + Dethiobiotin + Sulfur -> Biotin + 5'-Deoxyadenosine + H+ + L-Methionine  (cytosol)
   Genes: bioB

51. 5'-deoxyadenosine nuclosidase (5DOAN)
   5'-Deoxyadenosine + H2O -> 5'-deoxyribose + Adenine  (cytosol)
   Genes: WP_083378128.1

52. Chorismate pyruvate lyase (CHRPL), EC 4.1.3.40
   Chorismate -> 4-Hydroxybenzoate + Pyruvate  (cytosol)
   Genes: BQ5462_RS00590

53. 3,4-Dihydroxy-2-butanone-4-phosphate synthase (DB4PS), EC 4.1.99.12
   D-Ribulose 5-phosphate -> 3,4-dihydroxy-2-butanone 4-phosphate + Formate + H+  (cytosol)
   Genes: BQ5462_RS04100

54. Riboflavin synthase (RBFSa), EC 2.5.1.78
   4-(1-D-Ribitylamino)-5-aminouracil + 3,4-dihydroxy-2-butanone 4-phosphate -> 6,7-Dimethyl-8-(1-D-ribityl)lumazine + 2 H2O + Phosphate  (cytosol)
   Genes: BQ5462_RS04095 or ribH or (BQ5462_RS04095 and ribH)

55. Riboflavin synthase (RBFSb), EC 2.5.1.9
   2 6,7-Dimethyl-8-(1-D-ribityl)lumazine -> 4-(1-D-Ribitylamino)-5-aminouracil + Riboflavin  (cytosol)
   Genes: ribH or (BQ5462_RS04095 and ribH)

56. Riboflavin kinase (RBFK), EC 2.7.1.26
   ATP + Riboflavin -> ADP + FMN + H+  (cytosol)
   Genes: BQ5462_RS05455

57. FMN adenylyltransferase (FMNAT), EC 2.7.7.2
   ATP + FMN + H+ -> FAD + Diphosphate  (cytosol)
   Genes: BQ5462_RS05455

58. FMN reductase (FMNRx), EC 1.5.1.42
   FMN + H+ + NADH -> Reduced FMN + NAD+  (cytosol)
   Genes: BQ5462_RS07680

59. Erythrose 4-phosphate dehydrogenase (E4PD), EC 1.2.1.72
   D-Erythrose 4-phosphate + H2O + NAD+ <-> 4-Phospho-D-erythronate + 2 H+ + NADH  (cytosol)
   Genes: gap or gap

60. Erythronate 4-phosphate (4per) dehydrogenase (PERD), EC 1.1.1.290
   4-Phospho-D-erythronate + NAD+ <-> H+ + NADH + 2-Oxo-3-hydroxy-4-phosphobutanoate  (cytosol)

61. GDP diphosphokinase (GDPDPK), EC 2.7.6.5
   ATP + GDP -> AMP + H+ + Guanosine 3',5'-bis(diphosphate)  (cytosol)

62. Guanosine-3',5'-bis(diphosphate) 3'-diphosphatase (PPGPPDP), EC 3.1.7.2
   H2O + Guanosine 3',5'-bis(diphosphate) -> GDP + Diphosphate  (cytosol)
   Genes: mazG

63. Glutathione oxidoreductase (GTHOr), EC 1.8.1.7
   Oxidized glutathione + H+ + NADPH <-> 2 Reduced glutathione + NADP+  (cytosol)

64. GTP cyclohydrolase I (GTPCI), EC 3.5.4.16
   GTP + H2O -> 2-Amino-4-hydroxy-6-(erythro-1,2,3-trihydroxypropyl)dihydropteridine triphosphate + Formate + H+  (cytosol)
   Genes: queF or WP_083378102.1

65. Dihydroneopterin triphosphate pyrophosphatase (DNTPPA), EC 3.6.1.67
   2-Amino-4-hydroxy-6-(erythro-1,2,3-trihydroxypropyl)dihydropteridine triphosphate + H2O -> Dihydroneopterin monophosphate + H+ + Diphosphate  (cytosol)
   Genes: BQ5462_RS02810 or WP_071142119.1 or BQ5462_RS09415

66. Dihydroneopterin monophosphate dephosphorylase (DNMPPA), EC 3.6.1.-
   Dihydroneopterin monophosphate + H2O -> Dihydroneopterin + Phosphate  (cytosol)
   Genes: BQ5462_RS02810 or WP_071142119.1 or arsA or BQ5462_RS09415

67. Dihydroneopterin aldolase reversible (DHNPA2r), EC 4.1.2.25
   Dihydroneopterin <-> 6-hydroxymethyl dihydropterin + Glycolaldehyde  (cytosol)
   Genes: fsa

68. 6-hydroxymethyl-dihydropterin pyrophosphokinase (HPPK2), EC 2.7.6.3
   6-hydroxymethyl dihydropterin + ATP -> 6-hydroxymethyl-dihydropterin pyrophosphate + AMP + H+  (cytosol)
   Genes: folK

69. GTP cyclohydrolase II (25drapp) (GTPCII2), EC 3.5.4.25
   GTP + 3 H2O -> 2,5-Diamino-6-(ribosylamino)-4-(3H)-pyrimidinone 5'-phosphate + Formate + 2 H+ + Diphosphate  (cytosol)
   Genes: BQ5462_RS04100

70. Diaminohydroxyphosphoribosylaminopryrimidine deaminase (25drapp) (DHPPDA2), EC 3.5.4.26
   2,5-Diamino-6-(ribosylamino)-4-(3H)-pyrimidinone 5'-phosphate + H+ + H2O -> 5-Amino-6-(5'-phosphoribosylamino)uracil + Ammonium  (cytosol)
   Genes: ribD

71. 5-amino-6-(5-phosphoribosylamino)uracil reductase (APRAUR), EC 1.1.1.193
   5-Amino-6-(5'-phosphoribosylamino)uracil + H+ + NADPH -> 5-Amino-6-(5'-phosphoribitylamino)uracil + NADP+  (cytosol)
   Genes: ribD or (BQ5462_RS04095 and ribH)

72. Pyrimidine phosphatase (PMDPHT), EC 3.1.3.-
   5-Amino-6-(5'-phosphoribitylamino)uracil + H2O -> 4-(1-D-Ribitylamino)-5-aminouracil + Phosphate  (cytosol)
   Genes: BQ5462_RS04095 and ribH

73. GTP diphosphokinase (GTPDPK), EC 2.7.6.5
   ATP + GTP -> AMP + Guanosine 3'-diphosphate 5'-triphosphate + H+  (cytosol)
   Genes: BQ5462_RS10015 or BQ5462_RS06685

74. Guanosine 3'-diphosphate 5'-triphosphate 3'-diphosphatase (GDPTPDP), EC 3.1.7.2
   Guanosine 3'-diphosphate 5'-triphosphate + H2O -> GTP + Diphosphate  (cytosol)
   Genes: mazG

75. Hydroxymethylpyrimidine kinase (ATP) (HMPK1), EC 2.7.1.49
   4-Amino-5-hydroxymethyl-2-methylpyrimidine + ATP -> 4-Amino-2-methyl-5-phosphomethylpyrimidine + ADP + H+  (cytosol)
   Genes: thiD or BQ5462_RS07730

76. 3-methyl-2-oxobutanoate hydroxymethyltransferase (MOHMT), EC 2.1.2.11
   3-Methyl-2-oxobutanoate + H2O + 5,10-Methylenetetrahydrofolate -> 2-Dehydropantoate + 5,6,7,8-Tetrahydrofolate  (cytosol)

77. 2-dehydropantoate 2-reductase (DPR), EC 1.1.1.169
   2-Dehydropantoate + H+ + NADPH -> NADP+ + (R)-Pantoate  (cytosol)
   Genes: ilvC or BQ5462_RS05775

78. NAD diphosphatase (NADDP), EC 3.6.1.9
   H2O + NAD+ -> AMP + 2 H+ + NMN  (cytosol)
   Genes: BQ5462_RS00320 or ligA

79. Nicotinamide-nucleotide adenylyltransferase (NMNAT), EC 2.7.7.18
   ATP + H+ + NMN -> NAD+ + Diphosphate  (cytosol)
   Genes: nadD

80. NAD kinase (NADK), EC 2.7.1.23
   ATP + NAD+ -> ADP + H+ + NADP+  (cytosol)
   Genes: BQ5462_RS07450

81. NAD nucleosidase (NADN), EC 3.5.1.-
   H2O + NAD+ -> ADPribose + H+ + Nicotinamide  (cytosol)

82. Nicotinamidase (NNAM), EC 3.5.1.19
   H2O + Nicotinamide -> Nicotinate + Ammonium  (cytosol)
   Genes: BQ5462_RS04995

83. NAD synthase (nh3) (NADS1), EC 6.3.1.5
   ATP + Deamino-NAD+ + Ammonium -> AMP + H+ + NAD+ + Diphosphate  (cytosol)
   Genes: nadE

84. Naphthoate synthase (NPHS), EC 4.1.3.36
   O-Succinylbenzoyl-CoA -> CoA + 1,4-Dihydroxy-2-naphthoate  (cytosol)

85. Ribosylnicotinamide kinase (RNMK), EC 2.7.1.22
   ATP + N Ribosylnicotinamide C11H15N2O5 -> ADP + H+ + NMN  (cytosol)
   Genes: BQ5462_RS03470

86. D-alanine transaminase (ALATA_D2)
   D-Alanine + Pyridoxal 5'-phosphate -> Pyridoxamine 5'-phosphate + Pyruvate  (cytosol)

87. Hypothetical enyme (HYPOE), EC 3.1.3.74
   H2O + Pyridoxamine 5'-phosphate -> Phosphate + Pyridoxamine  (cytosol)
   Genes: BQ5462_RS08945

88. Pyridoxamine kinase (PYDAMK), EC 2.7.1.35
   ATP + Pyridoxamine -> ADP + H+ + Pyridoxamine 5'-phosphate  (cytosol)
   Genes: BQ5462_RS07730 or BQ5462_RS07755

89. Pyridoxamine 5'-phosphate oxidase (PYAM5PO), EC 1.4.3.5
   H2O + O2 + Pyridoxamine 5'-phosphate -> Hydrogen peroxide + Ammonium + Pyridoxal 5'-phosphate  (cytosol)
   Genes: BQ5462_RS10465

90. Pyridoxal 5-phosphate phosphatase (PYDXPP), EC 3.1.3.74
   H2O + Pyridoxal 5'-phosphate -> Phosphate + Pyridoxal  (cytosol)
   Genes: BQ5462_RS04680 or BQ5462_RS07755 or BQ5462_RS08945

91. Pyridoxal kinase (PYDXK), EC 2.7.1.35
   ATP + Pyridoxal -> ADP + H+ + Pyridoxal 5'-phosphate  (cytosol)
   Genes: BQ5462_RS07730 or BQ5462_RS07755

92. Biotin synthase (BTS5)
   [2Fe-2S] iron-sulfur cluster + S-Adenosyl-L-methionine + Dethiobiotin -> [2Fe-1S] desulfurated iron-sulfur cluster + Biotin + 5'-Deoxyadenosine + H+ + L-Methionine  (cytosol)
   Genes: bioB

93. ISC [2Fe-2S] regeneration (I2FE2SR)
   [2Fe-1S] desulfurated iron-sulfur cluster + IscS with bound sulfur + IscU scaffold protein -> 4 H+ + IscS sulfur acceptor protein + IscU with bound [2Fe-2S] cluster  (cytosol)

94. ISC Cysteine desulfuration (ICYSDS)
   L-Cysteine + IscS sulfur acceptor protein -> L-Alanine + IscS with bound sulfur  (cytosol)
   Genes: BQ5462_RS00265

95. ISC [2Fe-2S] Transfer (I2FE2ST)
   4 H+ + IscU with bound [2Fe-2S] cluster -> [2Fe-2S] iron-sulfur cluster + IscU scaffold protein  (cytosol)

96. Iron-sulfur cluster damage (peroxide, spontaneous) (FESD1s)
   2 [4Fe-4S] iron-sulfur cluster + 2 H+ + Hydrogen peroxide -> 2 [3Fe-4S] damaged iron-sulfur cluster + 2 Fe3+ + 2 H2O  (cytosol)
   Genes: none (spontaneous)

97. Iron-sulfur cluster repair (FESR)
   [3Fe-4S] damaged iron-sulfur cluster + Fe2+ -> [4Fe-4S] iron-sulfur cluster  (cytosol)
   Genes: BQ5462_RS05670

98. Pyridoxine 5-phosphate phosphatase (PDXPP), EC 3.1.3.74
   H2O + Pyridoxine 5'-phosphate -> Phosphate + Pyridoxine  (cytosol)
   Genes: BQ5462_RS04680 or BQ5462_RS07755 or BQ5462_RS08945

99. Pyridoxine kinase (PYDXNK), EC 2.7.1.35
   ATP + Pyridoxine -> ADP + H+ + Pyridoxine 5'-phosphate  (cytosol)
   Genes: BQ5462_RS07730 or BQ5462_RS07755